# Retinol metabolism - Cariama cristata (Red-legged seriema)
KEGG pathway ccri00830
Organism: Cariama cristata (Red-legged seriema) (Eukaryotes > Animals > Birds > Cariamiformes)
Projected from a reference pathway through KEGG orthologs, so not all of it need apply to this organism.
Class: Metabolism > Metabolism of cofactors and vitamins

[Reactions]
  beta-Carotene => Retinal. beta-Carotene + Oxygen <=> 2 Retinal (R00032, EC 1.13.11.63). Catalysed by beta-carotene 15,15'-dioxygenase: BCO1 (104165425).
  Retinal => Retinoate. Retinal + NAD+ + H2O <=> Retinoate + NADH + H+ (R02123, EC 1.2.1.36). Catalysed by retinal dehydrogenase: ALDH1A2 (104169077), ALDH1A1 (104158760), ALDH1A3 (104164330).
  Retinoate => all-trans-Retinoyl-beta-glucuronide. Retinoate + UDP-glucuronate <=> all-trans-Retinoyl-beta-glucuronide + UDP (R02902, EC 2.4.1.17). Catalysed by glucuronosyltransferase: 104157205, UGT1A1 (104169176), 104158281, 104164073.
  Retinoate => all-trans-18-Hydroxyretinoic acid. Retinoate + [Reduced NADPH---hemoprotein reductase] + Oxygen <=> all-trans-18-Hydroxyretinoic acid + [Oxidized NADPH---hemoprotein reductase] + H2O (R08390, EC 1.14.14.1, 1.14.14.-). Catalysed by cytochrome P450 family 2 subfamily C: 104159509, 104168852; cytochrome P450 family 3 subfamily A: 104158338; cytochrome P450 family 26 subfamily A: 104159638; cytochrome P450 family 26 subfamily B: 104157808; cytochrome P450 family 26 subfamily C: 104158839.
  Retinoate => all-trans-5,6-Epoxyretinoic acid. Retinoate + NADPH + H+ + Oxygen <=> all-trans-5,6-Epoxyretinoic acid + NADP+ + H2O (R08391, EC 1.14.14.1). Catalysed by cytochrome P450 family 3 subfamily A: 104158338.
  Retinoate => all-trans-4-Hydroxyretinoic acid. Retinoate + [Reduced NADPH---hemoprotein reductase] + Oxygen <=> all-trans-4-Hydroxyretinoic acid + [Oxidized NADPH---hemoprotein reductase] + H2O (R08392, EC 1.14.14.1, 1.14.14.-). Catalysed by cytochrome P450 family 2 subfamily C: 104159509, 104168852; cytochrome P450 family 2 subfamily W1: 104160635, 104160637; cytochrome P450 family 3 subfamily A: 104158338; cytochrome P450 family 26 subfamily A: 104159638; cytochrome P450 family 26 subfamily B: 104157808; cytochrome P450 family 26 subfamily C: 104158839.
  Retinal => Retinoate. Retinal + Oxygen + H2O <=> Retinoate + Hydrogen peroxide (R02125, EC 1.2.3.1). Catalysed by aldehyde oxidase: AOX1 (104168783).
  11-cis-Retinal <=> 11-cis-Retinol. 11-cis-Retinol + NAD+ <=> 11-cis-Retinal + NADH + H+ (R03048, EC 1.1.1.-). Catalysed by retinol dehydrogenase 10: RDH10 (104160584).
  11-cis-Retinal <=> 11-cis-Retinol. 11-cis-Retinol + NADP+ <=> 11-cis-Retinal + NADPH + H+ (R08380, EC 1.1.1.-). Catalysed by retinol dehydrogenase 10: RDH10.
  9-cis-Retinal => 9-cis-Retinoic acid. 9-cis-Retinal + Oxygen + H2O <=> 9-cis-Retinoic acid + Hydrogen peroxide (R08384, EC 1.2.3.1). Catalysed by aldehyde oxidase: AOX1.
  9-cis-Retinal => 9-cis-Retinoic acid. 9-cis-Retinal + NAD+ + H2O <=> 9-cis-Retinoic acid + NADH + H+ (R08385, EC 1.2.1.36). Catalysed by retinal dehydrogenase: ALDH1A2, ALDH1A1, ALDH1A3.
  9-cis-Retinol <=> 9-cis-Retinal. 9-cis-Retinol + NADP+ <=> 9-cis-Retinal + NADPH + H+ (R08383, EC 1.1.1.-). Catalysed by retinol dehydrogenase 12: 104166243.
  Retinol <=> Retinal. Retinol + NAD+ <=> Retinal + NADH + H+ (R02124, EC 1.1.1.1, 1.1.1.105). Catalysed by S-(hydroxymethyl)glutathione dehydrogenase / alcohol dehydrogenase: ADH5 (104166560); retinol dehydrogenase / 3alpha-hydroxysteroid dehydrogenase: DHRS9 (104157383); alcohol dehydrogenase 1/7: 104155580, 104155682; all-trans-retinol dehydrogenase (NAD+): 104156505, SDR16C5 (104156479).
  Retinyl ester => Retinol. Retinyl palmitate + H2O <=> Retinol + Hexadecanoic acid (R02368, EC 3.1.1.-). Catalysed by patatin-like phospholipase domain-containing protein 4: PNPLA4 (104165302).
  Retinol => all-trans-13,14-Dihydroretinol. all-trans-13,14-Dihydroretinol + Acceptor <=> Retinol + Reduced acceptor (R07163, EC 1.3.99.23). Catalysed by all-trans-retinol 13,14-reductase: RETSAT (104162890).
  Retinol <=> Retinal. Retinol + NADP+ <=> Retinal + NADPH + H+ (R08379, EC 1.1.1.300, 1.1.1.-). Catalysed by short-chain dehydrogenase/reductase 3: DHRS3 (104162952); retinol dehydrogenase 8: RDH8 (104161178); retinol dehydrogenase 10: RDH10; retinol dehydrogenase 12: 104166243.
  Retinyl ester => 11-cis-Retinol. Retinyl ester + H2O <=> 11-cis-Retinol + Fatty acid (R08388, EC 3.1.1.64). Catalysed by retinoid isomerohydrolase / lutein isomerase: RPE65 (104158305).
  Retinol => all-trans-3,4-Didehydroretinol. Retinol + 2 Reduced adrenal ferredoxin + 2 H+ + Oxygen <=> all-trans-3,4-Didehydroretinol + 2 Oxidized adrenal ferredoxin + 2 H2O (R11952, EC 1.14.19.53). Catalysed by all-trans-retinol 3,4-desaturase: 104169131.
